A KEGG organism pathway
Organism: Sulfobacillus acidophilus TPY (Prokaryotes > Bacteria > Clostridia > Sulfobacillus)
Projected from a reference pathway through KEGG orthologs, so not all of it need apply to this organism.

Reaction sequence 1:
1. 5-Phospho-alpha-D-ribose 1-diphosphate + L-Glutamine => 5-Phosphoribosylamine. 5-Phosphoribosylamine + Diphosphate + L-Glutamate <=> L-Glutamine + 5-Phospho-alpha-D-ribose 1-diphosphate + H2O (R01072, EC 2.4.2.14). Catalysed by amidophosphoribosyltransferase: purF (TPY_0975).
2. 5-Phosphoribosylamine => 5'-Phosphoribosylglycinamide. ATP + 5-Phosphoribosylamine + Glycine <=> ADP + Orthophosphate + 5'-Phosphoribosylglycinamide (R04144, EC 6.3.4.13). Catalysed by phosphoribosylamine---glycine ligase: purD (TPY_0979).
3. 5'-Phosphoribosylglycinamide => 5'-Phosphoribosyl-N-formylglycinamide. 10-Formyltetrahydrofolate + 5'-Phosphoribosylglycinamide <=> Tetrahydrofolate + 5'-Phosphoribosyl-N-formylglycinamide (R04325, EC 2.1.2.2). Catalysed by phosphoribosylglycinamide formyltransferase 1: purN (TPY_0977).
4. 5'-Phosphoribosyl-N-formylglycinamide => 2-(Formamido)-N1-(5'-phosphoribosyl)acetamidine. ATP + 5'-Phosphoribosyl-N-formylglycinamide + L-Glutamine + H2O <=> ADP + Orthophosphate + 2-(Formamido)-N1-(5'-phosphoribosyl)acetamidine + L-Glutamate (R04463, EC 6.3.5.3). Catalysed by phosphoribosylformylglycinamidine synthase subunit PurS: purL (TPY_0972); phosphoribosylformylglycinamidine synthase subunit PurQ / glutaminase: purL (TPY_0973); phosphoribosylformylglycinamidine synthase subunit PurL: purL (TPY_0974).
5. 2-(Formamido)-N1-(5'-phosphoribosyl)acetamidine => Aminoimidazole ribotide. ATP + 2-(Formamido)-N1-(5'-phosphoribosyl)acetamidine <=> ADP + Orthophosphate + Aminoimidazole ribotide (R04208, EC 6.3.3.1). Catalysed by phosphoribosylformylglycinamidine cyclo-ligase: purM (TPY_0976).
6. Aminoimidazole ribotide => 5-Carboxyamino-1-(5-phospho-D-ribosyl)imidazole. ATP + Aminoimidazole ribotide + HCO3- <=> ADP + Orthophosphate + 5-Carboxyamino-1-(5-phospho-D-ribosyl)imidazole (R07404, EC 6.3.4.18). Catalysed by 5-(carboxyamino)imidazole ribonucleotide synthase: purK (TPY_1090).
7. 5-Carboxyamino-1-(5-phospho-D-ribosyl)imidazole <=> 1-(5-Phospho-D-ribosyl)-5-amino-4-imidazolecarboxylate (R07405, EC 5.4.99.18). Catalysed by 5-(carboxyamino)imidazole ribonucleotide mutase: purE (TPY_1089).
8. 1-(5-Phospho-D-ribosyl)-5-amino-4-imidazolecarboxylate <=> 1-(5'-Phosphoribosyl)-5-amino-4-(N-succinocarboxamide)-imidazole. ATP + 1-(5-Phospho-D-ribosyl)-5-amino-4-imidazolecarboxylate + L-Aspartate <=> ADP + Orthophosphate + 1-(5'-Phosphoribosyl)-5-amino-4-(N-succinocarboxamide)-imidazole (R04591, EC 6.3.2.6). Catalysed by phosphoribosylaminoimidazole-succinocarboxamide synthase: purC (TPY_0971).
9. 1-(5'-Phosphoribosyl)-5-amino-4-(N-succinocarboxamide)-imidazole <=> 1-(5'-Phosphoribosyl)-5-amino-4-imidazolecarboxamide. 1-(5'-Phosphoribosyl)-5-amino-4-(N-succinocarboxamide)-imidazole <=> Fumarate + 1-(5'-Phosphoribosyl)-5-amino-4-imidazolecarboxamide (R04559, EC 4.3.2.2). Catalysed by adenylosuccinate lyase: purB (TPY_0970).
10. 1-(5'-Phosphoribosyl)-5-amino-4-imidazolecarboxamide => 1-(5'-Phosphoribosyl)-5-formamido-4-imidazolecarboxamide. 10-Formyltetrahydrofolate + 1-(5'-Phosphoribosyl)-5-amino-4-imidazolecarboxamide <=> Tetrahydrofolate + 1-(5'-Phosphoribosyl)-5-formamido-4-imidazolecarboxamide (R04560, EC 2.1.2.3). Catalysed by phosphoribosylaminoimidazolecarboxamide formyltransferase / IMP cyclohydrolase: purH (TPY_0978).
11. 1-(5'-Phosphoribosyl)-5-formamido-4-imidazolecarboxamide <=> IMP. IMP + H2O <=> 1-(5'-Phosphoribosyl)-5-formamido-4-imidazolecarboxamide (R01127, EC 3.5.4.10). Catalysed by phosphoribosylaminoimidazolecarboxamide formyltransferase / IMP cyclohydrolase: purH.

Reaction sequence 2:
1. IMP => Xanthosine 5'-phosphate. IMP + NAD+ + H2O <=> Xanthosine 5'-phosphate + NADH + H+ (R01130, EC 1.1.1.205). Catalysed by IMP dehydrogenase: guaB (TPY_0955).
2. Xanthosine 5'-phosphate => GMP. ATP + Xanthosine 5'-phosphate + Ammonia <=> AMP + Diphosphate + GMP (R01230, EC 6.3.5.2). Catalysed by GMP synthase (glutamine-hydrolysing): guaA (TPY_0969). Alternatively: ATP + Xanthosine 5'-phosphate + L-Glutamine + H2O <=> AMP + Diphosphate + GMP + L-Glutamate (R01231, EC 6.3.5.2). Catalysed by GMP synthase (glutamine-hydrolysing): guaA.
3. GMP <=> GDP. ATP + GMP <=> ADP + GDP (R00332, EC 2.7.4.8). Catalysed by guanylate kinase: gmk (TPY_2452).
4. GDP <=> GTP. ATP + GDP <=> ADP + GTP (R00330, EC 2.7.4.6). Catalysed by nucleoside-diphosphate kinase: ndk (TPY_1759).

Reaction sequence 3:
1. IMP => N6-(1,2-Dicarboxyethyl)-AMP. GTP + IMP + L-Aspartate <=> GDP + Orthophosphate + N6-(1,2-Dicarboxyethyl)-AMP (R01135, EC 6.3.4.4). Catalysed by adenylosuccinate synthase: purA (TPY_3808).
2. N6-(1,2-Dicarboxyethyl)-AMP => AMP. N6-(1,2-Dicarboxyethyl)-AMP <=> Fumarate + AMP (R01083, EC 4.3.2.2). Catalysed by adenylosuccinate lyase: purB.
3. AMP <=> ADP. ATP + AMP <=> 2 ADP (R00127, EC 2.7.4.3). Catalysed by adenylate kinase: adk (TPY_0344).
4. ADP <=> ATP. ATP + NDP <=> ADP + Nucleoside triphosphate (R00331, EC 2.7.4.6). Catalysed by nucleoside-diphosphate kinase: ndk.

Reaction sequence 4:
1. ADP => dADP. dADP + Thioredoxin disulfide + H2O <=> Thioredoxin + ADP (R02017, EC 1.17.4.1). Catalysed by ribonucleoside-diphosphate reductase alpha chain: nrdA (TPY_1805).
2. dADP <=> dATP. ATP + dADP <=> ADP + dATP (R01137, EC 2.7.4.6). Catalysed by nucleoside-diphosphate kinase: ndk.
3. New starting compound: GDP => dGDP. dGDP + Thioredoxin disulfide + H2O <=> GDP + Thioredoxin (R02019, EC 1.17.4.1). Catalysed by ribonucleoside-diphosphate reductase alpha chain: nrdA.
4. dGDP <=> dGTP. ATP + dGDP <=> ADP + dGTP (R01857, EC 2.7.4.6). Catalysed by nucleoside-diphosphate kinase: ndk.
5. New starting compound: CDP => dCDP. dCDP + Thioredoxin disulfide + H2O <=> Thioredoxin + CDP (R02024, EC 1.17.4.1). Catalysed by ribonucleoside-diphosphate reductase alpha chain: nrdA.
6. dCDP => dCTP. ATP + dCDP <=> ADP + dCTP (R02326, EC 2.7.4.6). Catalysed by nucleoside-diphosphate kinase: ndk.
7. New starting compound: UDP => dUDP. dUDP + Thioredoxin disulfide + H2O <=> Thioredoxin + UDP (R02018, EC 1.17.4.1). Catalysed by ribonucleoside-diphosphate reductase alpha chain: nrdA.
8. dUDP => dUTP. ATP + dUDP <=> ADP + dUTP (R02331, EC 2.7.4.6). Catalysed by nucleoside-diphosphate kinase: ndk.

Reaction sequence 5 (genes listed for only part of it):
1. AMP => IMP. Reaction R00181. No gene is listed for this step.
2. IMP => Inosine. IMP + H2O <=> Inosine + Orthophosphate (R01126, EC 3.1.3.5). Catalysed by 5'/3'-nucleotidase: surE (TPY_1187), surE (TPY_1746).
3. From the substrate of step 1: AMP => Adenosine. AMP + H2O <=> Adenosine + Orthophosphate (R00183, EC 3.1.3.5). Catalysed by 5'/3'-nucleotidase: surE.
4. Adenosine => Inosine. Adenosine + H2O <=> Inosine + Ammonia (R01560, EC 3.5.4.4). Catalysed by purine-nucleoside/S-methyl-5'-thioadenosine phosphorylase / adenosine deaminase: yfiH (TPY_3460).
5. Inosine <=> Hypoxanthine. Inosine + Orthophosphate <=> Hypoxanthine + alpha-D-Ribose 1-phosphate (R01863, EC 2.4.2.1). Catalysed by purine-nucleoside/S-methyl-5'-thioadenosine phosphorylase / adenosine deaminase: yfiH.
6. Hypoxanthine => Xanthine. Reaction R01768 or R01769. No gene is listed for this step.
7. Xanthine => Urate. Reaction R02103 or R02107. No gene is listed for this step.

Reaction sequence 6 (genes listed for only part of it):
1. GMP => Guanosine. GMP + H2O <=> Guanosine + Orthophosphate (R01227, EC 3.1.3.5). Catalysed by 5'/3'-nucleotidase: surE.
2. Guanosine <=> Guanine. Guanosine + Orthophosphate <=> Guanine + alpha-D-Ribose 1-phosphate (R02147, EC 2.4.2.1). Catalysed by purine-nucleoside/S-methyl-5'-thioadenosine phosphorylase / adenosine deaminase: yfiH.
3. Guanine => Xanthine. Reaction R01676. No gene is listed for this step.
4. Xanthine => Urate. Reaction R02103 or R02107. No gene is listed for this step.

Further reactions:
  D-Ribose 5-phosphate => 5-Phospho-alpha-D-ribose 1-diphosphate. ATP + D-Ribose 5-phosphate <=> AMP + 5-Phospho-alpha-D-ribose 1-diphosphate (R01049, EC 2.7.6.1). Catalysed by ribose-phosphate pyrophosphokinase: prsA (TPY_0195).
  1-(5'-Phosphoribosyl)-5-amino-4-imidazolecarboxamide <=> 5-Amino-4-imidazolecarboxyamide. 1-(5'-Phosphoribosyl)-5-amino-4-imidazolecarboxamide + Diphosphate <=> 5-Amino-4-imidazolecarboxyamide + 5-Phospho-alpha-D-ribose 1-diphosphate (R04378, EC 2.4.2.7). Catalysed by adenine phosphoribosyltransferase: apt (TPY_3373).
  Adenine => Hypoxanthine. Adenine + H2O <=> Hypoxanthine + Ammonia (R01244, EC 3.5.4.2). Catalysed by adenine deaminase: ade (TPY_1358).
  Hypoxanthine => IMP. IMP + Diphosphate <=> Hypoxanthine + 5-Phospho-alpha-D-ribose 1-diphosphate (R01132, EC 2.4.2.8). Catalysed by hypoxanthine phosphoribosyltransferase: hpt (TPY_0968).
  dAMP <=> dADP. ATP + dAMP <=> ADP + dADP (R01547, EC 2.7.4.3). Catalysed by adenylate kinase: adk.
  dAMP <=> Deoxyadenosine. dAMP + H2O <=> Deoxyadenosine + Orthophosphate (R02088, EC 3.1.3.5). Catalysed by 5'/3'-nucleotidase: surE.
  AMP <=> Adenine. AMP + Diphosphate <=> Adenine + 5-Phospho-alpha-D-ribose 1-diphosphate (R00190, EC 2.4.2.7). Catalysed by adenine phosphoribosyltransferase: apt.
  Adenosine <=> Adenine. Adenosine + Orthophosphate <=> Adenine + alpha-D-Ribose 1-phosphate (R01561, EC 2.4.2.1). Catalysed by purine-nucleoside/S-methyl-5'-thioadenosine phosphorylase / adenosine deaminase: yfiH.
  Xanthine => Xanthosine 5'-phosphate. Xanthosine 5'-phosphate + Diphosphate <=> Xanthine + 5-Phospho-alpha-D-ribose 1-diphosphate (R02142, EC 2.4.2.8). Catalysed by hypoxanthine phosphoribosyltransferase: hpt.
  Xanthosine 5'-phosphate => Xanthosine. Xanthosine 5'-phosphate + H2O <=> Xanthosine + Orthophosphate (R02719, EC 3.1.3.5). Catalysed by 5'/3'-nucleotidase: surE.
  (S)-Ureidoglycolate <=> Urea + Glyoxylate. (S)-Ureidoglycolate <=> Glyoxylate + Urea (R00776, EC 4.3.2.3). Catalysed by ureidoglycolate lyase: TPY_1353.
  Urea => HCO3- + Ammonia. Urea + 2 H2O <=> HCO3- + 2 Ammonia (R13420, EC 3.5.1.5). Catalysed by urease subunit alpha: ureC (TPY_2877); urease subunit beta: ureB (TPY_2878); urease subunit gamma: ureA (TPY_2879).
  3',5'-Cyclic AMP => AMP. 3',5'-Cyclic AMP + H2O <=> AMP (R00191, EC 3.1.4.53). Catalysed by 3',5'-cyclic-AMP phosphodiesterase: TPY_0915, TPY_3763.
  Guanine => GMP. GMP + Diphosphate <=> Guanine + 5-Phospho-alpha-D-ribose 1-diphosphate (R01229, EC 2.4.2.8). Catalysed by hypoxanthine phosphoribosyltransferase: hpt.
  dGTP => dGMP. dGTP + H2O <=> dGMP + Diphosphate (R01855, EC 3.6.1.-). Catalysed by XTP/dITP diphosphohydrolase: TPY_1526.
  dGMP <=> Deoxyguanosine. dGMP + H2O <=> Deoxyguanosine + Orthophosphate (R01968, EC 3.1.3.5). Catalysed by 5'/3'-nucleotidase: surE.
  dGMP <=> dGDP. ATP + dGMP <=> ADP + dGDP (R02090, EC 2.7.4.8). Catalysed by guanylate kinase: gmk.
  N6-Succino-2-amino-2'-deoxyadenylate => dZMP. N6-Succino-2-amino-2'-deoxyadenylate <=> dZMP + Fumarate (R12851, EC 4.3.2.2). Catalysed by adenylosuccinate lyase: purB.
  dZMP => dZDP. dZMP + ATP <=> dZDP + ADP (R12852, EC 2.7.4.8). Catalysed by guanylate kinase: gmk.
  dZDP => dZTP. dZDP + ATP <=> dZTP + ADP (R12853, EC 2.7.4.6). Catalysed by nucleoside-diphosphate kinase: ndk.
  dGTP => Deoxyguanosine. dGTP + H2O <=> Deoxyguanosine + Triphosphate (R01856, EC 3.1.5.1). Catalysed by dGTPase: dgt (TPY_1437).
  GTP => Guanosine 3'-diphosphate 5'-triphosphate. ATP + GTP <=> AMP + Guanosine 3'-diphosphate 5'-triphosphate (R00429, EC 2.7.6.5). Catalysed by GTP diphosphokinase / guanosine-3',5'-bis(diphosphate) 3'-diphosphatase: relA (TPY_3372).
  Guanosine 3',5'-bis(diphosphate) <=> GDP. Guanosine 3',5'-bis(diphosphate) + H2O <=> GDP + Diphosphate (R00336, EC 3.1.7.2). Catalysed by GTP diphosphokinase / guanosine-3',5'-bis(diphosphate) 3'-diphosphatase: relA.
  IDP <=> ITP. ATP + IDP <=> ADP + ITP (R00722, EC 2.7.4.6). Catalysed by nucleoside-diphosphate kinase: ndk.
  ITP => IMP. ITP + H2O <=> IMP + Diphosphate (R00720, EC 3.6.1.66). Catalysed by XTP/dITP diphosphohydrolase: TPY_1526.
  ADP-ribose => D-Ribose 5-phosphate. ADP-ribose + H2O <=> AMP + D-Ribose 5-phosphate (R01054, EC 3.6.1.13, 3.6.1.-). Catalysed by ADP-ribose diphosphatase: nudF (TPY_1125), nudF (TPY_3269).
  alpha-D-Ribose 1-phosphate <=> D-Ribose 5-phosphate (R01057, EC 5.4.2.2, 5.4.2.7). Catalysed by phosphopentomutase: deoB (TPY_1151); phosphomannomutase / phosphoglucomutase: manB (TPY_0767).
  XTP => Xanthosine 5'-phosphate. XTP + H2O <=> Xanthosine 5'-phosphate + Diphosphate (R02720, EC 3.6.1.66). Catalysed by XTP/dITP diphosphohydrolase: TPY_1526.
  dIDP <=> dITP. ATP + dIDP <=> ADP + dITP (R03530, EC 2.7.4.6). Catalysed by nucleoside-diphosphate kinase: ndk.
  dITP => 2'-Deoxyinosine 5'-phosphate. dITP + H2O <=> 2'-Deoxyinosine 5'-phosphate + Diphosphate (R03531, EC 3.6.1.66). Catalysed by XTP/dITP diphosphohydrolase: TPY_1526.
  2',3'-Cyclic AMP => 3'-AMP. 2',3'-Cyclic AMP + H2O <=> 3'-AMP (R03537, EC 3.1.4.16). Catalysed by 2',3'-cyclic-nucleotide 2'-phosphodiesterase: TPY_1653.
  3'-AMP => Adenosine. 3'-AMP + H2O <=> Adenosine + Orthophosphate (R01562, EC 3.1.3.6). Catalysed by 5'/3'-nucleotidase: surE.
  2',3'-Cyclic GMP => Guanosine 3'-phosphate. 2',3'-Cyclic GMP + H2O <=> Guanosine 3'-phosphate (R05135, EC 3.1.4.16). Catalysed by 2',3'-cyclic-nucleotide 2'-phosphodiesterase: TPY_1653.
  Guanosine 3'-phosphate => Guanosine. Guanosine 3'-phosphate + H2O <=> Guanosine + Orthophosphate (R02148, EC 3.1.3.6). Catalysed by 5'/3'-nucleotidase: surE.
  Sulfate => Adenylyl sulfate. ATP + Sulfate <=> Diphosphate + Adenylyl sulfate (R00529, EC 2.7.7.4). Catalysed by sulfate adenylyltransferase: met3 (TPY_0737), met3 (TPY_2303).

This pathway is Purine metabolism - Sulfobacillus acidophilus TPY.
KEGG pathway say00230
Class: Metabolism > Nucleotide metabolism

Modules complete in this genome:
  De novo purine biosynthesis, PRPP + glutamine => IMP (M00048)
  Adenine ribonucleotide biosynthesis, IMP => ADP,ATP (M00049)
  Guanine ribonucleotide biosynthesis, IMP => GDP,GTP (M00050)
  PRPP biosynthesis, ribose-5P => PRPP (M00005)
